One subsystem of AGORA2 Noviherbaspirillum massiliense JC206, a genome-scale metabolic model of Noviherbaspirillum massiliense JC206, version 2.01: 25 reactions and 27 genes.
Reactions are grouped by the subsystem they have in other AGORA2 strains.

1. alcohol dehydrogenase (ethanol), EC 1.1.1.1, 1.1.1.71
   Ethanol + NAD+ ⇌ Acetaldehyde + H+ + NADH  (cytoplasm)
   Genes: Noviherbaspirillum_massiliense_JC206.RAST.CDS.2431 or Noviherbaspirillum_massiliense_JC206.RAST.CDS.632 or Noviherbaspirillum_massiliense_JC206.RAST.CDS.526 or Noviherbaspirillum_massiliense_JC206.RAST.CDS.3863 or Noviherbaspirillum_massiliense_JC206.RAST.CDS.3381

2. Aldehyde Dehydrogenase (Acetaldehyde, NAD), EC 1.2.1.3, 1.2.1.5
   Acetaldehyde + H2O + NAD+ → Acetate + 2 H+ + NADH  (cytoplasm)
   Genes: Noviherbaspirillum_massiliense_JC206.RAST.CDS.631 or Noviherbaspirillum_massiliense_JC206.RAST.CDS.3697

3. Acetyl Coenzyme A Synthetase, EC 6.2.1.1
   Acetate + ATP + CoA → Acetyl-CoA + AMP + Diphosphate  (cytoplasm)
   Genes: Noviherbaspirillum_massiliense_JC206.RAST.CDS.1302 or Noviherbaspirillum_massiliense_JC206.RAST.CDS.1062

4. pyruvate dehydrogenase (dihydrolipoamide) reversible, EC 2.3.1.12
   S-Acetyldihydrolipoamide + CoA ⇌ Acetyl-CoA + dihydrolipoamide  (cytoplasm)
   Genes: Noviherbaspirillum_massiliense_JC206.RAST.CDS.2326

5. pyruvate dehydrogenase (dihydrolipoamide dehydrogenase), EC 1.8.1.4
   dihydrolipoamide + NAD+ → H+ + lipoamide + NADH  (cytoplasm)
   Genes: Noviherbaspirillum_massiliense_JC206.RAST.CDS.1921 or Noviherbaspirillum_massiliense_JC206.RAST.CDS.2324

6. aldehyde dehydrogenase D glyceraldehyde NAD
   D-Glyceraldehyde + H2O + NAD+ → D-glycerate + 2 H+ + NADH  (cytoplasm)
   Genes: Noviherbaspirillum_massiliense_JC206.RAST.CDS.631 or Noviherbaspirillum_massiliense_JC206.RAST.CDS.3697

7. Enolase, EC 4.2.1.11
   D-Glycerate 2-phosphate ⇌ H2O + Phosphoenolpyruvate  (cytoplasm)
   Genes: Noviherbaspirillum_massiliense_JC206.RAST.CDS.1297

8. Pyruvate Kinase, EC 2.7.1.40
   ADP + H+ + Phosphoenolpyruvate → ATP + Pyruvate  (cytoplasm)
   Genes: Noviherbaspirillum_massiliense_JC206.RAST.CDS.2457

9. L-Lactate Dehydrogenase, EC 1.1.1.27
   L-lactate + NAD+ ⇌ H+ + NADH + Pyruvate  (cytoplasm)
   Genes: Noviherbaspirillum_massiliense_JC206.RAST.CDS.603

10. phosphoenolpyruvate synthase, EC 2.7.9.2
   ATP + H2O + Pyruvate → AMP + 2 H+ + Phosphoenolpyruvate + phosphate  (cytoplasm)
   Genes: Noviherbaspirillum_massiliense_JC206.RAST.CDS.1708

11. aldose 1-epimerase (glucose), reversible, EC 5.1.3.3
   beta D-glucose ⇌ D-glucose  (cytoplasm)
   Genes: Noviherbaspirillum_massiliense_JC206.RAST.CDS.1693

12. Phosphoenolpyruvate Carboxykinase (GTP), EC 4.1.1.32
   GTP + Oxaloacetate → CO2 + GDP + Phosphoenolpyruvate  (cytoplasm)
   Genes: Noviherbaspirillum_massiliense_JC206.RAST.CDS.3113

13. Phosphofructokinase, EC 2.7.1.11
   ATP + D-Tagatose 6-phosphate → ADP + H+ + D-Tagatose 1,6-biphosphate  (cytoplasm)
   Genes: Noviherbaspirillum_massiliense_JC206.RAST.CDS.3815

14. Phosphoglycerate Mutase, EC 5.4.2.1, 5.4.2.11, 5.4.2.12
   D-Glycerate 2-phosphate ⇌ 3-Phospho-D-glycerate  (cytoplasm)
   Genes: Noviherbaspirillum_massiliense_JC206.RAST.CDS.2813

15. Phosphoglycerate Kinase, EC 2.7.2.3
   3-Phospho-D-glycerate + ATP ⇌ 3-Phospho-D-glyceroyl phosphate + ADP  (cytoplasm)
   Genes: Noviherbaspirillum_massiliense_JC206.RAST.CDS.2458

16. Acylphosphatase, EC 3.6.1.7
   3-Phospho-D-glyceroyl phosphate + H2O → 3-Phospho-D-glycerate + H+ + phosphate  (cytoplasm)
   Genes: Noviherbaspirillum_massiliense_JC206.RAST.CDS.227

17. Glyceraldehyde-3-Phosphate Dehydrogenase, EC 1.2.1.12, 1.2.1.59
   Glyceraldehyde 3-phosphate + NAD+ + phosphate ⇌ 3-Phospho-D-glyceroyl phosphate + H+ + NADH  (cytoplasm)
   Genes: Noviherbaspirillum_massiliense_JC206.RAST.CDS.2230

18. Phosphoglucomutase, EC 5.4.2.2, 5.4.2.5, 5.4.2.8
   D-Glucose 1-phosphate ⇌ D-Glucose 6-phosphate  (cytoplasm)

19. alpha-D-Glucose 6-phosphate ketol-isomerase, EC 5.3.1.9
   D-Glucose 6-phosphate ⇌ beta-D-glucose 6-phosphate  (cytoplasm)
   Genes: Noviherbaspirillum_massiliense_JC206.RAST.CDS.1159

20. beta-D-Glucose 6-phosphate ketol-isomerase, EC 5.3.1.9
   beta-D-glucose 6-phosphate ⇌ D-Fructose 6-phosphate  (cytoplasm)
   Genes: Noviherbaspirillum_massiliense_JC206.RAST.CDS.1159

21. Phosphofructokinase, EC 2.7.1.11
   ATP + D-Fructose 6-phosphate → ADP + D-Fructose 1,6-bisphosphate + H+  (cytoplasm)
   Genes: Noviherbaspirillum_massiliense_JC206.RAST.CDS.3815

22. Fructose-Bisphosphate Aldolase, EC 4.1.2.13
   D-Fructose 1,6-bisphosphate ⇌ Dihydroxyacetone phosphate + Glyceraldehyde 3-phosphate  (cytoplasm)
   Genes: Noviherbaspirillum_massiliense_JC206.RAST.CDS.2456

23. Triose-Phosphate Isomerase, EC 5.3.1.1
   Dihydroxyacetone phosphate ⇌ Glyceraldehyde 3-phosphate  (cytoplasm)
   Genes: Noviherbaspirillum_massiliense_JC206.RAST.CDS.2016

24. Fructose-Bisphosphatase, EC 3.1.3.11
   D-Fructose 1,6-bisphosphate + H2O → D-Fructose 6-phosphate + phosphate  (cytoplasm)
   Genes: Noviherbaspirillum_massiliense_JC206.RAST.CDS.619

25. Glucose-6-Phosphate Isomerase, EC 5.3.1.9
   D-Glucose 6-phosphate ⇌ D-Fructose 6-phosphate  (cytoplasm)
   Genes: Noviherbaspirillum_massiliense_JC206.RAST.CDS.1159

Genes: Noviherbaspirillum_massiliense_JC206.RAST.CDS.1302, Noviherbaspirillum_massiliense_JC206.RAST.CDS.1062, Noviherbaspirillum_massiliense_JC206.RAST.CDS.227, Noviherbaspirillum_massiliense_JC206.RAST.CDS.2431, Noviherbaspirillum_massiliense_JC206.RAST.CDS.632, Noviherbaspirillum_massiliense_JC206.RAST.CDS.526, Noviherbaspirillum_massiliense_JC206.RAST.CDS.3863, Noviherbaspirillum_massiliense_JC206.RAST.CDS.3381, Noviherbaspirillum_massiliense_JC206.RAST.CDS.631, Noviherbaspirillum_massiliense_JC206.RAST.CDS.3697, Noviherbaspirillum_massiliense_JC206.RAST.CDS.1297, Noviherbaspirillum_massiliense_JC206.RAST.CDS.2456, Noviherbaspirillum_massiliense_JC206.RAST.CDS.619, Noviherbaspirillum_massiliense_JC206.RAST.CDS.1159, Noviherbaspirillum_massiliense_JC206.RAST.CDS.1693, Noviherbaspirillum_massiliense_JC206.RAST.CDS.2230, Noviherbaspirillum_massiliense_JC206.RAST.CDS.603, Noviherbaspirillum_massiliense_JC206.RAST.CDS.2326, Noviherbaspirillum_massiliense_JC206.RAST.CDS.1921, Noviherbaspirillum_massiliense_JC206.RAST.CDS.2324, Noviherbaspirillum_massiliense_JC206.RAST.CDS.3113, Noviherbaspirillum_massiliense_JC206.RAST.CDS.3815, Noviherbaspirillum_massiliense_JC206.RAST.CDS.2458, Noviherbaspirillum_massiliense_JC206.RAST.CDS.2813, Noviherbaspirillum_massiliense_JC206.RAST.CDS.1708, Noviherbaspirillum_massiliense_JC206.RAST.CDS.2457, Noviherbaspirillum_massiliense_JC206.RAST.CDS.2016

Subsystem: Glycolysis/gluconeogenesis